# DNA damage response > base excision repair (BER) > methyladenine-DNA glycosylase (MAG)

Organism: Acer truncatum
Source: MapMan bin assignment (PLAZA 5.0)

Genes assigned to this bin (1):
- Atru.chr8.1149

Identifier: 14.5.3
Parent bin: DNA damage response > base excision repair (BER)
